One subsystem of AGORA2 Lactobacillus curvatus CRL 705, a genome-scale metabolic model of Lactobacillus curvatus CRL 705, version 2.01: 7 reactions and 1 gene.
Reactions are grouped by the subsystem they have in other AGORA2 strains.

reaction | equation | compartment | EC | gene rule | PMID
acetyl-CoA C-acyltransferase (butanoyl-CoA) (r) | Acetyl-CoA + Butanoyl-CoA ⇌ 3-Oxohexanoyl-CoA + CoA | cytoplasm | 2.3.1.16 | g.23895.CDS.1437 or g.23895.CDS.1437 | -
acetyl-CoA C-acyltransferase (hexanoyl-CoA) (r) | Acetyl-CoA + Hexanoyl-CoA (n-C6:0CoA) ⇌ 3-Oxooctanoyl-CoA + CoA | cytoplasm | 2.3.1.16 | g.23895.CDS.1437 | -
acetyl-CoA C-acyltransferase (octanoyl-CoA) (r) | Acetyl-CoA + Octanoyl-CoA (n-C8:0CoA) ⇌ 3-Oxodecanoyl-CoA + CoA | cytoplasm | 2.3.1.16 | g.23895.CDS.1437 | -
acetyl-CoA C-acyltransferase (decanoyl-CoA) (r) | Acetyl-CoA + Decanoyl-CoA (n-C10:0CoA) ⇌ 3-Oxododecanoyl-CoA + CoA | cytoplasm | 2.3.1.16 | g.23895.CDS.1437 | -
acetyl-CoA C-acyltransferase (dodecanoyl-CoA) (r) | Acetyl-CoA + Dodecanoyl-CoA (n-C12:0CoA) ⇌ 3-Oxotetradecanoyl-CoA + CoA | cytoplasm | 2.3.1.16 | g.23895.CDS.1437 | -
acetyl-CoA C-acyltransferase (tetradecanoyl-CoA) (r) | Acetyl-CoA + Tetradecanoyl-CoA (n-C14:0CoA) ⇌ 3-oxopalmitoyl-CoA(4-) + CoA | cytoplasm | 2.3.1.16 | g.23895.CDS.1437 | -
Malonyl Coenzyme A-Acp Transacylase | acyl carrier protein + Malonyl-CoA ⇌ CoA + Malonyl-[acyl-carrier protein] | cytoplasm | 2.3.1.85 | - | -

Subsystem: Fatty acid oxidation